Malonyl-CoA biosynthesis in Echinicola vietnamensis DSM 17526

Class: Lipid metabolism. Proteins placed by automatic annotation (unreviewed entries).

Sub-pathway: malonyl-CoA from acetyl-CoA
Step 1 of 1: biotin carboxylase (EC 6.3.4.14). Genes: Echvi_0191 (L0FTY3)
  N(6)-biotinyl-L-lysyl-[protein] + hydrogencarbonate + ATP = N(6)-carboxybiotinyl-L-lysyl-[protein] + ADP + phosphate + H(+) [RHEA:13501]
Step 1 of 1: acetyl-CoA carboxytransferase (EC 2.1.3.15). Genes: accD (Echvi_0763, L0FVK7), accA (Echvi_3359, L0G434)
  N(6)-carboxybiotinyl-L-lysyl-[protein] + acetyl-CoA = N(6)-biotinyl-L-lysyl-[protein] + malonyl-CoA [RHEA:54728]
